Folate biosynthesis - Alcaligenes sp. NLF5-7
KEGG pathway alcn00790
Organism: Alcaligenes sp. NLF5-7 (Prokaryotes > Bacteria > Betaproteobacteria > Alcaligenes)
The steps and any description are KEGG's general ones. This genome's genes are matched to them by orthology.
Only part of this genome's gene assignments is listed here.
Class: Metabolism > Metabolism of cofactors and vitamins

Tetrahydrofolate biosynthesis, GTP => THF (module M00126, partly present):
1) GTP => Formamidopyrimidine nucleoside triphosphate. GTP + H2O <=> Formamidopyrimidine nucleoside triphosphate (R00428, EC 3.5.4.16). Catalysed by GTP cyclohydrolase IB: folE2 (MID00_01565), folE2 (MID00_19390).
2) Formamidopyrimidine nucleoside triphosphate => 2,5-Diaminopyrimidine nucleoside triphosphate. Formamidopyrimidine nucleoside triphosphate + H2O <=> 2,5-Diaminopyrimidine nucleoside triphosphate + Formate (R05046, EC 3.5.4.16). Catalysed by GTP cyclohydrolase IB: folE2.
3) 2,5-Diaminopyrimidine nucleoside triphosphate <=> 2,5-Diamino-6-(5'-triphosphoryl-3',4'-trihydroxy-2'-oxopentyl)-amino-4-oxopyrimidine (R05048, EC 3.5.4.16). Catalysed by GTP cyclohydrolase IB: folE2.
4) 2,5-Diamino-6-(5'-triphosphoryl-3',4'-trihydroxy-2'-oxopentyl)-amino-4-oxopyrimidine => 7,8-Dihydroneopterin 3'-triphosphate. 7,8-Dihydroneopterin 3'-triphosphate + H2O <=> 2,5-Diamino-6-(5'-triphosphoryl-3',4'-trihydroxy-2'-oxopentyl)-amino-4-oxopyrimidine (R04639, EC 3.5.4.16). Catalysed by GTP cyclohydrolase IB: folE2.
5) 7,8-Dihydroneopterin 3'-triphosphate => Dihydroneopterin phosphate. Reaction R04638.
6) Dihydroneopterin phosphate => 7,8-Dihydroneopterin. Reaction R04621.
7) 7,8-Dihydroneopterin => 6-(Hydroxymethyl)-7,8-dihydropterin. 7,8-Dihydroneopterin <=> Glycolaldehyde + 6-(Hydroxymethyl)-7,8-dihydropterin (R03504, EC 4.1.2.25). Catalysed by 7,8-dihydroneopterin aldolase/epimerase/oxygenase: folB (MID00_10015).
8) 6-(Hydroxymethyl)-7,8-dihydropterin => 6-Hydroxymethyl-7,8-dihydropterin diphosphate. ATP + 6-(Hydroxymethyl)-7,8-dihydropterin <=> AMP + 6-Hydroxymethyl-7,8-dihydropterin diphosphate (R03503, EC 2.7.6.3). Catalysed by 2-amino-4-hydroxy-6-hydroxymethyldihydropteridine diphosphokinase: folK (MID00_03245).
9) From the product of step 7: 6-(Hydroxymethyl)-7,8-dihydropterin => Dihydropteroate. 6-(Hydroxymethyl)-7,8-dihydropterin + 4-Aminobenzoate <=> Dihydropteroate + H2O (R03066, EC 2.5.1.15). Catalysed by dihydropteroate synthase: folP (MID00_02965); dihydropteroate synthase type 1: sul1 (MID00_17660).
10) From the product of step 8: 6-Hydroxymethyl-7,8-dihydropterin diphosphate => Dihydropteroate. 6-Hydroxymethyl-7,8-dihydropterin diphosphate + 4-Aminobenzoate <=> Diphosphate + Dihydropteroate (R03067, EC 2.5.1.15). Catalysed by dihydropteroate synthase: folP; dihydropteroate synthase type 1: sul1.
11) Dihydropteroate => Dihydrofolate. ATP + Dihydropteroate + L-Glutamate <=> ADP + Orthophosphate + Dihydrofolate (R02237, EC 6.3.2.12, 6.3.2.17). Catalysed by dihydrofolate synthase / folylpolyglutamate synthase: folC (MID00_17170).
12) Dihydrofolate <=> Tetrahydrofolate. Reaction R00936 or R00939.

PreQ1 biosynthesis, GTP => 7-Aminomethyl-7-deazaguanine (module M00988, partly present):
1) GTP => Formamidopyrimidine nucleoside triphosphate. Reaction R00428 (folE2), as in step 1 of module M00126.
2) Formamidopyrimidine nucleoside triphosphate => 2,5-Diaminopyrimidine nucleoside triphosphate. Reaction R05046 (folE2), as in step 2 of module M00126.
3) 2,5-Diaminopyrimidine nucleoside triphosphate => 2,5-Diamino-6-(5'-triphosphoryl-3',4'-trihydroxy-2'-oxopentyl)-amino-4-oxopyrimidine. Reaction R05048 (folE2), as in step 3 of module M00126.
4) 2,5-Diamino-6-(5'-triphosphoryl-3',4'-trihydroxy-2'-oxopentyl)-amino-4-oxopyrimidine => 7,8-Dihydroneopterin 3'-triphosphate. Reaction R04639 (folE2), as in step 4 of module M00126.
5) 7,8-Dihydroneopterin 3'-triphosphate => 6-Carboxy-5,6,7,8-tetrahydropterin. Reaction R09959.
6) 6-Carboxy-5,6,7,8-tetrahydropterin => 7-Carboxy-7-carbaguanine. Reaction R10002.
7) 7-Carboxy-7-carbaguanine => 7-Cyano-7-carbaguanine. 2 ATP + Ammonia + 7-Carboxy-7-carbaguanine <=> 2 AMP + 2 Diphosphate + 7-Cyano-7-carbaguanine (R09978, EC 6.3.4.20). Catalysed by 7-cyano-7-deazaguanine synthase: queC (MID00_12840).
8) 7-Cyano-7-carbaguanine => 7-Aminomethyl-7-carbaguanine. 7-Aminomethyl-7-carbaguanine + 2 NADP+ <=> 7-Cyano-7-carbaguanine + 2 NADPH + 2 H+ (R07605, EC 1.7.1.13). Catalysed by 7-cyano-7-deazaguanine reductase: queF (MID00_15355).

Further reactions:
* GTP => 2,5-Diamino-6-(5-phospho-D-ribosylamino)pyrimidin-4(3H)-one. GTP + 4 H2O <=> Formate + 2,5-Diamino-6-(5-phospho-D-ribosylamino)pyrimidin-4(3H)-one + 2 Orthophosphate (R00425, EC 3.5.4.25). Catalysed by GTP cyclohydrolase II: ribA (MID00_14920); 3,4-dihydroxy 2-butanone 4-phosphate synthase / GTP cyclohydrolase II: ribBA (MID00_11985).
* GTP => (8S)-3',8-Cyclo-7,8-dihydroguanosine 5'-triphosphate. GTP + S-Adenosyl-L-methionine + Reduced acceptor <=> (8S)-3',8-Cyclo-7,8-dihydroguanosine 5'-triphosphate + 5'-Deoxyadenosine + L-Methionine + Acceptor (R09394, EC 4.1.99.22). Catalysed by GTP 3',8-cyclase: moaA (MID00_04090).
* (8S)-3',8-Cyclo-7,8-dihydroguanosine 5'-triphosphate => Precursor Z. (8S)-3',8-Cyclo-7,8-dihydroguanosine 5'-triphosphate + H2O <=> Precursor Z + Diphosphate (R11372, EC 4.6.1.17). Catalysed by cyclic pyranopterin monophosphate synthase: moaC (MID00_04055).
* Molybdopterin => Adenylated molybdopterin. ATP + Molybdopterin <=> Diphosphate + Adenylated molybdopterin (R09726, EC 2.7.7.75). Catalysed by molybdopterin adenylyltransferase: moaB (MID00_04070); molybdopterin adenylyltransferase: mog (MID00_03720).
* 7,8-Dihydroneopterin => 7,8-Dihydroxanthopterin. 7,8-Dihydroneopterin + Oxygen <=> 7,8-Dihydroxanthopterin + Formate + Glycolaldehyde (R11037, EC 1.13.11.81). Catalysed by 7,8-dihydroneopterin aldolase/epimerase/oxygenase: folB.
* 7,8-Dihydroneopterin <=> 7,8-Dihydromonapterin (R11073, EC 5.1.99.8). Catalysed by 7,8-dihydroneopterin aldolase/epimerase/oxygenase: folB.
* Tetrahydrofolate <=> THF-L-glutamate. ATP + Tetrahydrofolate + L-Glutamate <=> ADP + Orthophosphate + THF-L-glutamate (R00942, EC 6.3.2.17). Catalysed by dihydrofolate synthase / folylpolyglutamate synthase: folC.
* Molybdoenzyme molybdenum cofactor => Guanylyl molybdenum cofactor. Molybdoenzyme molybdenum cofactor + GTP <=> Guanylyl molybdenum cofactor + Diphosphate (R11581, EC 2.7.7.77). Catalysed by molybdenum cofactor guanylyltransferase: mobA (MID00_04085).
* Chorismate => 4-Amino-4-deoxychorismate. Chorismate + L-Glutamine <=> 4-Amino-4-deoxychorismate + L-Glutamate (R01716, EC 2.6.1.85). Catalysed by para-aminobenzoate synthetase component I: pabB (MID00_03630).
* THF-polyglutamate <=> THF-polyglutamate. ATP + THF-polyglutamate(n) + L-Glutamate <=> ADP + Orthophosphate + THF-polyglutamate(n+1) (R04241, EC 6.3.2.17). Catalysed by dihydrofolate synthase / folylpolyglutamate synthase: folC.
